DTTP biosynthesis in Acinetobacter courvalinii

Class: Pyrimidine metabolism. Proteins placed by automatic annotation (unreviewed entries).

Member: thymidylate synthase (EC 2.1.1.45). Genes: thyA (F888_00025, N9RPF9)
  dUMP + (6R)-5,10-methylene-5,6,7,8-tetrahydrofolate = 7,8-dihydrofolate + dTMP [RHEA:12104]
